Gut microbiome atlas model msp_0332: Cysteine and methionine metabolism
Organism: unclassified Lachnospiraceae (metagenomic species pangenome msp_0332)
27 reactions.
The model file names no subsystems; reactions are grouped by the subsystem or pathway that their identifiers have in BiGG, VMH, KEGG or MetaCyc, so a group may be only a fragment of its pathway.

reaction | equation | compartment | EC | gene rule | PMID
S-Adenosyl-L-homocysteine homocysteinylribohydrolase | H2O + S-Adenosyl-homocysteine ⇌ Adenine + S-Ribosylhomocysteine | cytosol | 3.2.2.9 | - | -
Methylthioadenosine methylthioribohydrolase | H2O + 5-Methylthioadenosine ⇌ Adenine + 5-Methylthio-D-ribose | cytosol | 3.2.2.16, 3.2.2.9 | - | -
5'-Methylthioadenosine:orthophosphate | Phosphate + H+ + 5-Methylthioadenosine ⇌ Adenine + methylthioribose-1-phosphate | cytosol | 2.4.2.28 | - | -
5-Methylthio-5-deoxy-D-ribose-1-phosphate ketol-isomerase | methylthioribose-1-phosphate ⇌ methylthioribulose-1-phosphate | cytosol | 5.3.1.23 | - | -
S-Methyl-5-thio-D-ribulose-1-phosphate hydro-lyase | methylthioribulose-1-phosphate → H2O + 2,3-diketo5-methylthio-1-phosphopentane | cytosol | 4.2.1.109 | - | -
2,3-diketo-5-methylthiopentyl-1-phosphate enolase | 2,3-diketo5-methylthio-1-phosphopentane ⇌ H+ + 2-Hydroxy-3-keto-5-methylthiopentenyl-1-phosphate | cytosol | 3.1.3.77 | - | -
2-hydroxy-3-keto-5-methylthiopentenyl-1-phosphate phophatase | H2O + 2-Hydroxy-3-keto-5-methylthiopentenyl-1-phosphate → Phosphate + H+ + 1,2-dihydroxy-3-keto-5-methylthiopentene | cytosol | 3.1.3.77 | - | -
1,2-dihydroxy-5-(methylthio)pent-1-en-3-one:oxygen oxidoreductase | O2 + 1,2-dihydroxy-3-keto-5-methylthiopentene → Formate + H+ + 4-methylthio 2-oxobutyrate | cytosol | 1.13.11.54 | - | -
2-keto-4-methylthiobutyrate transamination | L-Glutamate + 4-methylthio 2-oxobutyrate ⇌ 2-Oxoglutarate + L-Methionine | cytosol | 2.6.1.5, 2.6.1.57 | - | -
L-Cysteine:2-oxoglutarate aminotransferase | 2-Oxoglutarate + L-Cysteine ⇌ L-Glutamate + Mercaptopyruvate | cytosol | 2.6.1.3, 2.6.1.1 | - | -
L-Cysteate:2-oxoglutarate aminotransferase | 2-Oxoglutarate + L-Cysteate ⇌ L-Glutamate + 3-Sulfopyruvate | cytosol | 2.6.1.1 | - | -
3-Sulfino-L-alanine:2-oxoglutarate aminotransferase | L-Glutamate + 3-Sulfinopyruvate → 2-Oxoglutarate + 3-Sulfinoalanine | cytosol | 2.6.1.1 | - | -
ATP:L-methione S-adenosyltransferase | H2O + ATP + L-Methionine ⇌ Phosphate + PPi + S-Adenosyl-L-methionine | cytosol | 2.5.1.6 | - | -
S-Adenosyl-L-methionine carboxy-lyase | S-Adenosyl-L-methionine + H+ → CO2 + S-Adenosylmethioninamine | cytosol | 4.1.1.50 | - | -
S-Adenosylmethioninamine:putrescine 3-aminopropyltransferase | Putrescine + S-Adenosylmethioninamine → H+ + 5-Methylthioadenosine + Spermidine | cytosol | 2.5.1.16 | - | -
S-Adenosylmethioninamine:putrescine 3-aminopropyltransferase | Spermidine + S-Adenosylmethioninamine → H+ + 5-Methylthioadenosine + Spermine | cytosol | 2.5.1.16, 2.5.1.22 | - | -
serine O-acetyltransferase | Acetyl-CoA + L-Serine → CoA + O-Acetyl-L-serine | cytosol | 2.3.1.30 | - | -
O3-Acetyl-L-serine acetate-lyase (adding hydrogen sulfide) | H2S + O-Acetyl-L-serine → Acetate + H+ + L-Cysteine | cytosol | 2.5.1.47, 2.5.1.65, 4.2.99.8 | - | -
L-Cysteine L-homocysteine-lyase (deaminating) | H2O + L-Cysteine → NH3 + Pyruvate + H2S | cytosol | 4.1.99.1, 4.4.1.1, 4.4.1.8 | - | -
L-Cystine Lysteine-lyase (deaminating) | H2O + L-Cystine ⇌ NH3 + Pyruvate + Thiocysteine | cytosol | 4.4.1.1, 4.4.1.8 | - | -
O-Acetyl-L-homoserine acetate-lyase (adding methanethiol) | H2S + O-Acetyl-L-homoserine → Acetate + H+ + Homocysteine | cytosol | 2.5.1.49, 4.2.99.8, 4.2.99.10 | - | -
5-Methyltetrahydrofolate:L-homocysteine S-methyltransferase | 5-Methyltetrahydrofolate + Homocysteine → L-Methionine + Tetrahydrofolate | cytosol | 2.1.1.13, 2.1.1.14 | - | -
5-Methyltetrahydropteroyltri-L-glutamate:L-homocysteine | 5-Methyltetrahydropteroyltri-L-glutamate + Homocysteine → L-Methionine + Tetrahydropteroyltri-L-glutamate | cytosol | 2.1.1.14 | - | -
L-Cysteine:oxygen oxidoreductase | O2 + L-Cysteine → H+ + 3-Sulfinoalanine | cytosol | 1.13.11.20 | - | -
L-Serine hydro-lyase (deaminating) | L-Serine ⇌ H2O + Dehydroalanine | cytosol | 4.3.1.17 | - | -
O-Acetyl-L-homoserine acetate-lyase (adding methanethiol) | H2S2O3 + O-Acetyl-L-homoserine + trdrd → Acetate + Sulfite + Homocysteine + trdox | cytosol | 2.5.1.49 | - | -
L-cysteate bisulfite-lyase (deaminating) | H2O + L-Cysteate → NH3 + Pyruvate + Sulfite | cytosol | 4.4.1.25 | - | -